Organism: Oryza rufipogon
Source: OrufipogonCyc enzyme list, placed on PMN pathways by enzyme name (computationally predicted pathway/genome database)

Reaction steps:
1. a tetrahydrofolate + ATP + formate <=> an N10-formyltetrahydrofolate + ADP + phosphate (EC 6.3.4.3)
   enzyme: formate:tetrahydropteroylpolyglutamate ligase, encoded by ORUFI09G13020
2. an N10-formyltetrahydrofolate + L-glutamate + ATP => an N10-formyltetrahydrofolate + ADP + phosphate (EC 6.3.2.17)
   enzyme: 10-formyl-tetrahydrofolylpolyglutamate synthetase, encoded by ORUFI10G15870, ORUFI03G00650
3. L-serine + a tetrahydrofolate <=> glycine + a 5,10-methylenetetrahydrofolate + H2O (EC 2.1.2.1)
   enzyme: 5,10-methylenetetrahydrofolate:glycine hydroxymethyltransferase, encoded by ORUFI11G13350, ORUFI12G10620, ORUFI05G18610, ORUFI01G42340, ORUFI03G34850
4. a 5,10-methylenetetrahydrofolate + L-glutamate + ATP => a 5,10-methylenetetrahydrofolate + ADP + phosphate (EC 6.3.2.17)
   no enzyme is linked to this step in the database
5. a tetrahydrofolate + L-glutamate + ATP => a tetrahydrofolate + ADP + phosphate (EC 6.3.2.17)
   enzyme: folylpoly-alpha-glutamate synthetase, encoded by ORUFI10G15870, ORUFI03G00650

Genes (8): ORUFI09G13020, ORUFI10G15870, ORUFI03G00650, ORUFI11G13350, ORUFI12G10620, ORUFI05G18610, ORUFI01G42340, ORUFI03G34850

Pathway name: folate polyglutamylation

Identifier: PWY-2161
Pathway class: Folate Biosynthesis
Evidence in the reference record: experimental

Summary (from the reference record of this pathway):
General background: Folates act as carriers of one-carbon units in bacterial, mammalian and plant tissues and have been found central to the biosynthesis of various elemental compounds, including glycine, methionine, formylmethionine, thymidylate, pantothenate and purine nucleotides [PMID 11337394]. Polyglutamylation of folates up to seven glutamates appears to be crucial since the turnover rate of those compounds is markedly increased [PMID 9190084] and meets the high demands for folates as observed in plants [PMID 11960743]. The turnover of polyglutamylated folates is realized in various pathways (see folate polyglutamylation II) ensuring the recycling and interconversion of those at high costs produced metabolites. The broad variety of folates biosynthesized in tetrahydrofolate biosynthesis II or folate transformations II form the substrates for the polyglutamylation (this pathway) and the pathway transforming the various folate species (see folate transformations I). About the pathway: Polyglutamylation probably takes place after the reduction step of dihydrofoalate to tetrahydrofolate inclusive the subsequent conversion of related derivatives. The addition of glutamate residues to folate occurs via γ-carboxy-links that represent a specific bond which cannot be cleaved by peptidases or proteases specific for α-carboxyl-linked peptide bonds and require the catalytic specificity of gamma-glutamyl hydrolase. The serine hydroxymethyltransferase converts 5,10-methylene-THF to tetrahydrofolate and possesses also a second catalytic activity converting 5,10-methenyl-tetrahydrofolate to 5-formyl-tetrahydrofolate in the presence of glycine [PMID 2201683] [PMID 1536856]. In the next reaction(s) folylpolyglutamate synthase catalyzes the stepwise formation of polyglutamates from various folates [PMID 11752472] which range from terahydrofolate polyglutamates over N10formyl-tetrahydrofolates to 5,10-methylene-tetrahydrofolates. The intermediary step of the reversible formation of N10formyl-tetrahydrofolate from tetrahydrofolate is carried out by formate-tetrahydrofolate ligase (syn. 10-formyl-THF synthetase) which has been demonstrated to possess a monofunctional activity in plants in contrast to the trifunctional complex in other eucaryotes [PMID 1644815] [PMID 12668769].
